Organism: Erigeron canadensis
Source: MapMan bin assignment (PLAZA 5.0)

Genes assigned to this bin (2):
- ECA233G2463
- ECA233G4399

MapMan bin: Cellular respiration > tricarboxylic acid cycle > 2-oxoglutarate dehydrogenase complex > dihydrolipoamide dehydrogenase component E3
Identifier: 2.3.4.3
Parent bin: Cellular respiration > tricarboxylic acid cycle > 2-oxoglutarate dehydrogenase complex
